Galactose metabolism in Prochlorococcus marinus str. MIT 9303

Class: Carbohydrate metabolism. Proteins placed by automatic annotation (unreviewed entries).

Member: UDP-glucose 4-epimerase (EC 5.1.3.2). Genes: galE (P9303_25441, A2CCR5)
  UDP-alpha-D-glucose = UDP-alpha-D-galactose [RHEA:22168]
